Organism: Beta vulgaris subsp. vulgaris
Source: MapMan bin assignment (MapMan store resource 534)

SCC2-SCC4 adherin complex (2):
bv2_046400_ffkq bv8_181160_tcro

Adherin-recruiting kinase (1):
bv5_105160_rjdd

MapMan bin: Cell division > cell cycle organisation > sister chromatid separation > cohesin loading
Identifier: 13.2.5.2
Parent bin: Cell division > cell cycle organisation > sister chromatid separation
Child terms with annotated genes: Cell division > cell cycle organisation > sister chromatid separation > cohesin loading > SCC2-SCC4 adherin complex (2); Cell division > cell cycle organisation > sister chromatid separation > cohesin loading > adherin-recruiting kinase (CDC7) (1)
